Organism: Triticum urartu

Inferred computationally, by protein orthology, from the curated rice pathway; names of forms and residue numbers follow that pathway's proteins.

Steps, following the curated links (steps without a link are placed after those that make their inputs):

1. Formation of LC2:VIL2 complex
LOC125515503 + LOC125508594 -> LC2:VIL2
Location: nucleoplasm
Where:
  LC2:VIL2 = complex of LOC125515503, LOC125508594

2. Expression of LF
Outputs: LOC125537817
Location: nucleoplasm
Negative regulators: LC2:VIL2

3. Expression of Hd1 under short day photoperiod
Outputs: LOC125524312
Location: nucleoplasm
Negative regulators: LOC125537817
Followed by: step 4

4. Expression of Ghd8 under short day photoperiod
Outputs: LOC125538904
Location: nucleoplasm
Activators (+): LOC125524312

5. Expression of Hd3a under short day photoperiod
Outputs: TuG1812S0002145600.01
Location: nucleoplasm
Activators (+): LOC125538904 | Hd1:HAL3
Where:
  Hd1:HAL3 = complex of LOC125520565, LOC125524312

6. Homodimerization of HAF1
2 LOC125529459 -> HAF1 homodimer
Location: nucleoplasm
Where:
  HAF1 homodimer = complex of 2 LOC125529459

7. Binding of HAF1 to Hd1
HAF1 homodimer + LOC125524312 -> Hd1:HAF1
Location: nucleoplasm
Catalyst: HAF1 homodimer, ubiquitin protein ligase activity
Where:
  Hd1:HAF1 = complex of HAF1 homodimer, LOC125524312

8. Ubiquitin mediated degradation of Hd1
Hd1:HAF1 -> LOC125524312 {ubiquitinylated lysine}
Location: nucleoplasm

9. Expression of RFT1 under short day photoperiod
Outputs: TuG1812S0002145600.01
Location: nucleoplasm

10. Expression of MADS51 under short day photoperiod
Outputs: LOC125511438
Location: nucleoplasm
Activators (+): Homologues of SDG724
Where:
  Homologues of SDG724 = any of LOC125509120, TuG1812G0700004896.01

11. Expression of MADS50 (ABA-independent)
Outputs: LOC125524112
Location: nucleoplasm

Members (12): LOC125508594, LOC125509120, LOC125511438, LOC125515503, LOC125520565, LOC125524112, LOC125524312, LOC125529459, LOC125537817, LOC125538904, TuG1812G0700004896.01, TuG1812S0002145600.01

Pathway: Short day regulated expression of florigens
Plant Reactome R-TUR-8934108; GO: inflorescence development (GO:0010229)

Part of: Inflorescence development